XMP biosynthesis via salvage pathway in Paenibacillus lentus

Class: Purine metabolism. Proteins placed by automatic annotation (unreviewed entries).

Sub-pathway: XMP from xanthine
Step 1 of 1: xanthine phosphoribosyltransferase (EC 2.4.2.22). Genes: xpt (EIM92_00775, A0A3Q8S8S1), xpt (EIM92_18925, A0A3Q8SD25)
  XMP + diphosphate = xanthine + 5-phospho-alpha-D-ribose 1-diphosphate [RHEA:10800]
